# Chromatin organisation > nucleosome remodeling > ALC1 chromatin remodeling complex

Organism: Pisum sativum
Source: MapMan bin assignment (PLAZA 5.0)

Chromatin organisation > nucleosome remodeling > ALC1 chromatin remodeling complex > ATPase component ALC1 (1):
- Psat3g158520

Identifier: 12.4.5
Parent bin: Chromatin organisation > nucleosome remodeling
Child terms with annotated genes: Chromatin organisation > nucleosome remodeling > ALC1 chromatin remodeling complex > ATPase component ALC1 (1)
